Lanosterol biosynthesis in Anser cygnoides

Class: Terpene metabolism. Proteins placed by automatic annotation (unreviewed entries).

Sub-pathway: lanosterol from farnesyl diphosphate
Step 1 of 3: squalene synthase (EC 2.5.1.21). Genes: ENSACDG00005003128.1 (A0A8B9DC53)
  2 (2E,6E)-farnesyl diphosphate + NADH + H(+) = squalene + 2 diphosphate + NAD(+) [RHEA:32299]
  2 (2E,6E)-farnesyl diphosphate + NADPH + H(+) = squalene + 2 diphosphate + NADP(+) [RHEA:32295]
  presqualene diphosphate + NADH + H(+) = squalene + diphosphate + NAD(+) [RHEA:22228]
  presqualene diphosphate + NADPH + H(+) = squalene + diphosphate + NADP(+) [RHEA:22232]
  2 (2E,6E)-farnesyl diphosphate = presqualene diphosphate + diphosphate [RHEA:22672]
Step 2 of 3: squalene monooxygenase (EC 1.14.14.17). Genes: SQLE (A0A8B9DKA2)
  squalene + reduced [NADPH--hemoprotein reductase] + O2 = (S)-2,3-epoxysqualene + oxidized [NADPH--hemoprotein reductase] + H2O + H(+) [RHEA:25282]
